Organism: Fragaria vesca
Source: MapMan bin assignment (PLAZA 5.0)

Genes assigned to this bin (1):
- FvH4_5g14890

MapMan bin: Protein translocation > chloroplast > inner envelope TIC translocation system > AAA-ATPase motor complex > malate dehydrogenase component
Identifier: 23.1.3.4.3
Parent bin: Protein translocation > chloroplast > inner envelope TIC translocation system > AAA-ATPase motor complex
